L-methionine biosynthesis via de novo pathway in Niveispirillum cyanobacteriorum

Class: Amino-acid biosynthesis. Proteins placed by automatic annotation (unreviewed entries).

Sub-pathway: L-homocysteine from O-succinyl-L-homoserine
Step 1 of 1. Genes: metZ (C0V82_10855, A0A2K9NER9)
  O-succinyl-L-homoserine + hydrogen sulfide = L-homocysteine + succinate [RHEA:27826]

Sub-pathway: L-homoserine from L-aspartate
Step 1 of 3: aspartate kinase (EC 2.7.2.4). Genes: C0V82_11815 (A0A2K9NCP4)
  L-aspartate + ATP = 4-phospho-L-aspartate + ADP [RHEA:23776]
Step 2 of 3: aspartate-semialdehyde dehydrogenase (EC 1.2.1.11). Genes: asd (C0V82_00455, A0A2K9N6W8), asd (C0V82_07030, A0A2K9NA97)
  L-aspartate 4-semialdehyde + phosphate + NADP(+) = 4-phospho-L-aspartate + NADPH + H(+) [RHEA:24284]

Sub-pathway: L-methionine from L-homocysteine (MetE route)
Step 1 of 1: 5-methyltetrahydropteroyltriglutamate--homocysteine S-methyltransferase (EC 2.1.1.14). Genes: metE (C0V82_17985, A0A2K9NGQ2)
  5-methyltetrahydropteroyltri-L-glutamate + L-homocysteine = tetrahydropteroyltri-L-glutamate + L-methionine [RHEA:21196]

Sub-pathway: L-methionine from L-homocysteine (MetH route)
Step 1 of 1: methionine synthase (EC 2.1.1.13). Genes: C0V82_01650 (A0A2K9N7N6)
  (6S)-5-methyl-5,6,7,8-tetrahydrofolate + L-homocysteine = (6S)-5,6,7,8-tetrahydrofolate + L-methionine [RHEA:11172]

Sub-pathway: O-acetyl-L-homoserine from L-homoserine
Step 1 of 1: homoserine O-acetyltransferase (EC 2.3.1.31). Genes: metXA (C0V82_11685, A0A2K9NCI9)
  L-homoserine + acetyl-CoA = O-acetyl-L-homoserine + CoA [RHEA:13701]

Not placed at a step:
Other members. Genes: C0V82_01725 (A0A2K9N7I8)
